Organism: Carpinus fangiana
Source: MapMan bin assignment (PLAZA 5.0)

Helicase activities (11):
Cfa016355, Cfa014157, Cfa019308, Cfa026398, Cfa027184, Cfa008870, Cfa026662, Cfa004955, Cfa019322, Cfa027139, Cfa009464

Factor (1):
Cfa015780

Intron-Lariat (ILS) complex (5):
Cfa005756, Cfa016110, Cfa018630, Cfa025528, Cfa027224

MapMan bin: RNA processing > pre-mRNA splicing > spliceosome assembly and disassembly
Identifier: 16.2.7
Parent bin: RNA processing > pre-mRNA splicing
Child terms with annotated genes: RNA processing > pre-mRNA splicing > spliceosome assembly and disassembly > RNA helicase activities (11); RNA processing > pre-mRNA splicing > spliceosome assembly and disassembly > assembly factor (GEMIN2) (1); RNA processing > pre-mRNA splicing > spliceosome assembly and disassembly > Intron-Lariat Spliceosome (ILS) complex (5)
